Protein homeostasis > ubiquitin-proteasome system > N-degron pathways > Ac/N-degron pathway > Doa10 E3 ubiquitin ligase complex
Anthoceros agrestis, MapMan bin assignment (PLAZA 5.0)

Identifier: 19.2.1.1.1
Parent bin: Protein homeostasis > ubiquitin-proteasome system > N-degron pathways > Ac/N-degron pathway
Child terms with annotated genes: Protein homeostasis > ubiquitin-proteasome system > N-degron pathways > Ac/N-degron pathway > Doa10 E3 ubiquitin ligase complex > E3 ubiquitin ligase component Doa10 (1)

Protein homeostasis > ubiquitin-proteasome system > N-degron pathways > Ac/N-degron pathway > Doa10 E3 ubiquitin ligase complex > E3 ubiquitin ligase component Doa10 (1):
AagrBONN_evm.TU.Sc2ySwM_228.2821
